EMBL GEMs Algoriella xinjiangensis XJ109: Folate Metabolism
Organism: Algoriella xinjiangensis XJ109
9 reactions and 8 genes.
The model file names no subsystems; reactions are grouped by the subsystem or pathway that their identifiers have in BiGG, VMH, KEGG or MetaCyc, so a group may be only a fragment of its pathway.

reaction | equation | compartment | EC | gene rule | PMID
GCALDD: Glycolaldehyde dehydrogenase | Glycolaldehyde + H2O + NAD+ → Glycolate + 2 H+ + NADH | cytosol | 1.2.1.21 | WP_092905535.1 | -
HPPK: 2-amino-4-hydroxy-6-hydroxymethyldihydropteridine diphosphokinase | ATP + 2 Amino 4 hydroxy 6 hydroxymethyl 7 8 dihydropteridine → AMP + H+ + 2 Amino 4 hydroxy 6 hydroxymethyl 7 8 dihydropteridine diphosphate | cytosol | - | WP_092906202.1 | -
FOLD3: Dihydropteroate synthase | 4-Aminobenzoate + 2 Amino 4 hydroxy 6 hydroxymethyl 7 8 dihydropteridine diphosphate → Dihydropteroate + Diphosphate | cytosol | 2.5.1.15 | WP_092905913.1 | -
MTHFD: Methylenetetrahydrofolate dehydrogenase (NADP) | 5,10-Methylenetetrahydrofolate + NADP+ ⇌ 5,10-Methenyltetrahydrofolate + NADPH | cytosol | 1.5.1.5 | WP_092909008.1 | -
MTHFC: Methenyltetrahydrofolate cyclohydrolase | H2O + 5,10-Methenyltetrahydrofolate ⇌ 10-Formyltetrahydrofolate + H+ | cytosol | 3.5.4.9 | WP_092909008.1 | -
THFAT: Tetrahydrofolate aminomethyltransferase | H2O + 5,10-Methenyltetrahydrofolate → 5-Formyltetrahydrofolate + H+ | cytosol | 2.1.2.10 | WP_092906868.1 | -
FOMETRi: Aminomethyltransferase | 5-Formyltetrahydrofolate + H+ → H2O + 5,10-Methenyltetrahydrofolate | cytosol | 2.1.2.10 | WP_092906101.1 | -
FTHFCL: 5 formethyltetrahydrofolate cyclo ligase | 5-Formyltetrahydrofolate + ATP → ADP + 5,10-Methenyltetrahydrofolate + Phosphate | cytosol | 6.3.3.2 | WP_092909006.1 | -
MTHFR3: 5 10 methylenetetrahydrofolatereductase  NADPH | 2 H+ + 5,10-Methylenetetrahydrofolate + NADPH → 5-Methyltetrahydrofolate + NADP+ | cytosol | 1.5.1.20 | WP_092905571.1 | -